Pathway: Peptidoglycan biosynthesis - Methylomonas montana
KEGG pathway mmot00550
Organism: Methylomonas montana (Prokaryotes > Bacteria > other Gammaproteobacteria > Methylomonas)
Derived from the reference map by orthology, which does not show that the pathway is active here.
Class: Metabolism > Glycan biosynthesis and metabolism

Reactions
* UDP-N-acetyl-alpha-D-glucosamine => UDP-N-acetyl-3-(1-carboxyvinyl)-D-glucosamine. Phosphoenolpyruvate + UDP-N-acetyl-alpha-D-glucosamine <=> UDP-N-acetyl-3-(1-carboxyvinyl)-D-glucosamine + Orthophosphate (R00660, EC 2.5.1.7). Catalysed by UDP-N-acetylglucosamine 1-carboxyvinyltransferase: murA (QZJ86_02390).
* UDP-N-acetyl-3-(1-carboxyvinyl)-D-glucosamine => UDP-N-acetylmuramate. UDP-N-acetylmuramate + NAD+ <=> UDP-N-acetyl-3-(1-carboxyvinyl)-D-glucosamine + NADH + H+ (R03191, EC 1.3.1.98). Catalysed by UDP-N-acetylmuramate dehydrogenase: murB (QZJ86_01450).
* UDP-N-acetylmuramate => UDP-N-acetylmuramoyl-L-alanine. ATP + UDP-N-acetylmuramate + L-Alanine <=> ADP + Orthophosphate + UDP-N-acetylmuramoyl-L-alanine (R03193, EC 6.3.2.8). Catalysed by UDP-N-acetylmuramate--alanine ligase: murC (QZJ86_01455).
* UDP-N-acetylmuramoyl-L-alanine => UDP-N-acetylmuramoyl-L-alanyl-D-glutamate. ATP + UDP-N-acetylmuramoyl-L-alanine + D-Glutamate <=> ADP + Orthophosphate + UDP-N-acetylmuramoyl-L-alanyl-D-glutamate (R02783, EC 6.3.2.9). Catalysed by UDP-N-acetylmuramoylalanine--D-glutamate ligase: murD (QZJ86_01470).
* UDP-N-acetylmuramoyl-L-alanyl-gamma-D-glutamyl-L-lysine + D-Alanyl-D-alanine => UDPMurNAc(oyl-L-Ala-D-gamma-Glu-L-Lys-D-Ala-D-Ala). ATP + UDP-N-acetylmuramoyl-L-alanyl-gamma-D-glutamyl-L-lysine + D-Alanyl-D-alanine <=> ADP + Orthophosphate + UDPMurNAc(oyl-L-Ala-D-gamma-Glu-L-Lys-D-Ala-D-Ala) (R04573, EC 6.3.2.10). Catalysed by UDP-N-acetylmuramoyl-tripeptide--D-alanyl-D-alanine ligase: murF (QZJ86_01480).
* UDPMurNAc(oyl-L-Ala-D-gamma-Glu-L-Lys-D-Ala-D-Ala) + di-trans,poly-cis-Undecaprenyl phosphate => MurAc(oyl-L-Ala-D-gamma-Glu-L-Lys-D-Ala-D-Ala)-diphospho-undecaprenol. UDPMurNAc(oyl-L-Ala-D-gamma-Glu-L-Lys-D-Ala-D-Ala) + di-trans,poly-cis-Undecaprenyl phosphate <=> UMP + MurAc(oyl-L-Ala-D-gamma-Glu-L-Lys-D-Ala-D-Ala)-diphospho-undecaprenol (R05629, EC 2.7.8.13). Catalysed by phospho-N-acetylmuramoyl-pentapeptide-transferase: mraY (QZJ86_01475).
* MurAc(oyl-L-Ala-D-gamma-Glu-L-Lys-D-Ala-D-Ala)-diphospho-undecaprenol => Undecaprenyl-diphospho-N-acetylmuramoyl-(N-acetylglucosamine)-L-alanyl-gamma-D-glutamyl-L-lysyl-D-alanyl-D-alanine. MurAc(oyl-L-Ala-D-gamma-Glu-L-Lys-D-Ala-D-Ala)-diphospho-undecaprenol + UDP-N-acetyl-alpha-D-glucosamine <=> Undecaprenyl-diphospho-N-acetylmuramoyl-(N-acetylglucosamine)-L-alanyl-gamma-D-glutamyl-L-lysyl-D-alanyl-D-alanine + UDP (R05662, EC 2.4.1.227). Catalysed by UDP-N-acetylglucosamine--N-acetylmuramyl-(pentapeptide) pyrophosphoryl-undecaprenol N-acetylglucosamine transferase: murG (QZJ86_01460).
* UDP-N-acetylmuramoyl-L-alanyl-D-glutamate => UDP-N-acetylmuramoyl-L-alanyl-gamma-D-glutamyl-meso-2,6-diaminopimelate. ATP + UDP-N-acetylmuramoyl-L-alanyl-D-glutamate + meso-2,6-Diaminoheptanedioate <=> ADP + Orthophosphate + UDP-N-acetylmuramoyl-L-alanyl-gamma-D-glutamyl-meso-2,6-diaminopimelate (R02788, EC 6.3.2.13). Catalysed by UDP-N-acetylmuramoyl-L-alanyl-D-glutamate--2,6-diaminopimelate ligase: QZJ86_01485.
* UDP-N-acetylmuramoyl-L-alanyl-gamma-D-glutamyl-meso-2,6-diaminopimelate + D-Alanyl-D-alanine => UDP-N-acetylmuramoyl-L-alanyl-D-glutamyl-6-carboxy-L-lysyl-D-alanyl-D-alanine. ATP + UDP-N-acetylmuramoyl-L-alanyl-gamma-D-glutamyl-meso-2,6-diaminopimelate + D-Alanyl-D-alanine <=> ADP + Orthophosphate + UDP-N-acetylmuramoyl-L-alanyl-D-glutamyl-6-carboxy-L-lysyl-D-alanyl-D-alanine (R04617, EC 6.3.2.10). Catalysed by UDP-N-acetylmuramoyl-tripeptide--D-alanyl-D-alanine ligase: murF.
* UDP-N-acetylmuramoyl-L-alanyl-D-glutamyl-6-carboxy-L-lysyl-D-alanyl-D-alanine + di-trans,poly-cis-Undecaprenyl phosphate => Undecaprenyl-diphospho-N-acetylmuramoyl-L-alanyl-D-glutamyl-meso-2,6-diaminopimeloyl-D-alanyl-D-alanine. UDP-N-acetylmuramoyl-L-alanyl-D-glutamyl-6-carboxy-L-lysyl-D-alanyl-D-alanine + di-trans,poly-cis-Undecaprenyl phosphate <=> UMP + Undecaprenyl-diphospho-N-acetylmuramoyl-L-alanyl-D-glutamyl-meso-2,6-diaminopimeloyl-D-alanyl-D-alanine (R05630, EC 2.7.8.13). Catalysed by phospho-N-acetylmuramoyl-pentapeptide-transferase: mraY.
* Undecaprenyl-diphospho-N-acetylmuramoyl-L-alanyl-D-glutamyl-meso-2,6-diaminopimeloyl-D-alanyl-D-alanine => Undecaprenyl-diphospho-N-acetylmuramoyl-(N-acetylglucosamine)-L-alanyl-D-glutamyl-meso-2,6-diaminopimeloyl-D-alanyl-D-alanine. Undecaprenyl-diphospho-N-acetylmuramoyl-L-alanyl-D-glutamyl-meso-2,6-diaminopimeloyl-D-alanyl-D-alanine + UDP-N-acetyl-alpha-D-glucosamine <=> Undecaprenyl-diphospho-N-acetylmuramoyl-(N-acetylglucosamine)-L-alanyl-D-glutamyl-meso-2,6-diaminopimeloyl-D-alanyl-D-alanine + UDP (R05032, EC 2.4.1.227). Catalysed by UDP-N-acetylglucosamine--N-acetylmuramyl-(pentapeptide) pyrophosphoryl-undecaprenol N-acetylglucosamine transferase: murG.
* UDP-N-acetyl-3-(1-carboxyvinyl)-D-glucosamine => UDP-N-acetylmuramate. UDP-N-acetylmuramate + NADP+ <=> UDP-N-acetyl-3-(1-carboxyvinyl)-D-glucosamine + NADPH + H+ (R03192, EC 1.3.1.98). Catalysed by UDP-N-acetylmuramate dehydrogenase: murB.
* D-Alanine <=> D-Alanyl-D-alanine. ATP + 2 D-Alanine <=> ADP + Orthophosphate + D-Alanyl-D-alanine (R01150, EC 6.3.2.4). Catalysed by D-alanine-D-alanine ligase: QZJ86_01445.
* trans,trans-Farnesyl diphosphate => di-trans,poly-cis-Undecaprenyl diphosphate. trans,trans-Farnesyl diphosphate + 8 Isopentenyl diphosphate <=> di-trans,poly-cis-Undecaprenyl diphosphate + 8 Diphosphate (R06447, EC 2.5.1.31). Catalysed by undecaprenyl diphosphate synthase: QZJ86_09315.
* di-trans,poly-cis-Undecaprenyl diphosphate => di-trans,poly-cis-Undecaprenyl phosphate. di-trans,poly-cis-Undecaprenyl diphosphate + H2O <=> di-trans,poly-cis-Undecaprenyl phosphate + Orthophosphate (R05627, EC 3.6.1.27). Catalysed by undecaprenyl-diphosphatase: QZJ86_19145; undecaprenyl-diphosphatase: QZJ86_18310.

Other genes on the map
* mtgA (QZJ86_20350): monofunctional biosynthetic peptidoglycan transglycosylase [K03814; EC 2.4.99.28]
* QZJ86_01570: penicillin-binding protein 1A [K05366; EC 2.4.99.28, 3.4.16.4]
* mrcB (QZJ86_06570): penicillin-binding protein 1B [K05365; EC 2.4.99.28, 3.4.16.4]
* ftsW (QZJ86_01465): putative lipid II flippase FtsW [K03588; EC 2.4.99.28]
* rodA (QZJ86_18005): rod shape-determining protein RodA [K05837; EC 2.4.99.28]
* mrdA (QZJ86_18010): penicillin-binding protein 2 [K05515; EC 3.4.16.4]
* QZJ86_01490: penicillin-binding protein 2 [K03587; EC 3.4.16.4]
* QZJ86_04950: D-alanyl-D-alanine carboxypeptidase family protein [K07258; EC 3.4.16.4]
* QZJ86_17385: D-alanyl-D-alanine carboxypeptidase family protein [K07258; EC 3.4.16.4]
* QZJ86_07195: D-alanyl-D-alanine carboxypeptidase family protein [K07260; EC 3.4.17.14]
* QZJ86_07370: D-alanyl-D-alanine carboxypeptidase family protein [K07260; EC 3.4.17.14]
